Organism: Aspergillus brasiliensis CBS 101740. Proteins placed by automatic annotation (unreviewed entries).

Sub-pathway: glutathione from L-cysteine and L-glutamate
Step 1 of 2: glutamate--cysteine ligase (EC 6.3.2.2). Genes: ASPBRDRAFT_194901 (A0A1L9UQS2), ASPBRDRAFT_38189 (A0A1L9UW05)
  L-cysteine + L-glutamate + ATP = gamma-L-glutamyl-L-cysteine + ADP + phosphate + H(+) [RHEA:13285]
Step 2 of 2: glutathione synthase (EC 6.3.2.3). Genes: ASPBRDRAFT_32457 (A0A1L9UD83), ASPBRDRAFT_120318 (A0A1L9UR93)
  gamma-L-glutamyl-L-cysteine + glycine + ATP = glutathione + ADP + phosphate + H(+) [RHEA:13557]

Not placed at a step:
Other members. Genes: ASPBRDRAFT_57179 (A0A1L9UD73)

Pathway: glutathione biosynthesis (sulfur metabolism) in Aspergillus brasiliensis CBS 101740.
